EMBL GEMs Alkaliphilus peptidifermentans DSM 18978: Alternate Carbon Metabolism
Organism: Alkaliphilus peptidifermentans DSM 18978
92 reactions and 95 genes.
The model file names no subsystems; reactions are grouped by the subsystem or pathway that their identifiers have in BiGG, VMH, KEGG or MetaCyc, so a group may be only a fragment of its pathway.

1. S-Propane-1,2-diol facilitated transport
   (S)-Propane-1,2-diol [extracellular space] ⇌ (S)-Propane-1,2-diol [cytosol]

2. Propanediol dehydratase, EC 4.2.1.28
   (S)-Propane-1,2-diol → H2O + Propanal  (cytosol)
   Genes: WP_091538529.1 and WP_091538532.1 and WP_091538535.1

3. Propanal:ferredoxin oxidoreductase
   H2O + Propanal + Ferredoxin (oxidized form 4:2) → 3 H+ + Propionate (n-C3:0) + Ferredoxin (reduced form 4:2)  (cytosol)
   Genes: WP_091545086.1

4. Butyraldehyde:ferredoxin oxidoreductase
   Butanal + H2O + Ferredoxin (oxidized form 4:2) ⇌ Butyrate (n-C4:0) + 3 H+ + Ferredoxin (reduced form 4:2)  (cytosol)
   Genes: WP_091545086.1

5. Acetyl-CoA:butyrate-CoA transferase, EC 2.8.3.8
   Acetyl-CoA + Butyrate (n-C4:0) → Acetate + Butanoyl-CoA  (cytosol)
   Genes: WP_091543115.1 and WP_091543116.1

6. Pyruvate synthase
   2-Oxobutanoate + CoA + Ferredoxin (oxidized form 4:2) ⇌ CO2 + H+ + Propanoyl-CoA + Ferredoxin (reduced form 4:2)  (cytosol)
   Genes: WP_091545658.1 and WP_091545663.1 and WP_091546528.1 and WP_091546531.1

7. 4-methyl-2-oxopentaoate dehydrogenase (ferredoxin)
   4-Methyl-2-oxopentanoate + CoA + Ferredoxin (oxidized form 4:2) ⇌ CO2 + H+ + Isovaleryl-CoA + Ferredoxin (reduced form 4:2)  (cytosol)
   Genes: WP_091545658.1 and WP_091545663.1 and WP_091546528.1 and WP_091546531.1

8. 3-methyl-2-oxobutanoate dehydrogenase (ferredoxin)
   3-Methyl-2-oxobutanoate + CoA + Ferredoxin (oxidized form 4:2) ⇌ CO2 + H+ + Isobutyryl-CoA + Ferredoxin (reduced form 4:2)  (cytosol)
   Genes: WP_091545658.1 and WP_091545663.1 and WP_091546528.1 and WP_091546531.1

9. 3-methyl-2-oxopentanoate dehydrogenase (ferredoxin)
   (S)-3-Methyl-2-oxopentanoate + CoA + Ferredoxin (oxidized form 4:2) ⇌ CO2 + H+ + 2-Methylbutanoyl-CoA + Ferredoxin (reduced form 4:2)  (cytosol)
   Genes: WP_091545658.1 and WP_091545663.1 and WP_091546528.1 and WP_091546531.1

10. 3-oxoacid CoA-transferase (Succinyl-CoA: 3-methylbutanoate)
   Succinyl-CoA + 3-Methylbutanoic acid ⇌ Succinate + Isovaleryl-CoA  (cytosol)
   Genes: WP_091538569.1

11. Propanoyl-CoA: succinate CoA-transferase, EC 2.8.3.1
   Propanoyl-CoA + Succinate → Propionate (n-C3:0) + Succinyl-CoA  (cytosol)
   Genes: WP_091545804.1

12. Propionate kinase, EC 2.7.2.15
   ADP + Propanoyl phosphate ⇌ ATP + Propionate (n-C3:0)  (cytosol)
   Genes: WP_091544450.1

13. Methylmalonyl-CoA mutase, EC 5.4.99.2
   Succinyl-CoA → (R)-Methylmalonyl-CoA  (cytosol)
   Genes: WP_091546048.1 and WP_091546051.1

14. Methylmalonyl-CoA epimerase, EC 5.1.99.1
   (R)-Methylmalonyl-CoA ⇌ (S)-Methylmalonyl-CoA  (cytosol)
   Genes: WP_091546043.1

15. Methylmalonyl-CoA decarboxylase, EC 4.1.1.9
   H+ + (S)-Methylmalonyl-CoA → CO2 + Propanoyl-CoA  (cytosol)

16. Phosphate acetyltransferase, EC 2.3.1.8
   Phosphate + Propanoyl-CoA → CoA + Propanoyl phosphate  (cytosol)

17. 2hh24dd hydratase
   H2O + 2-Hydroxyhepta-2-4-dienedioate → 2,4-Dihydroxyhept-2-enedioate  (cytosol)
   Genes: WP_091541914.1

18. 2,4-dihydroxyhept-2-ene-1,7-dioic acid aldolase, EC 4.1.2.52
   2,4-Dihydroxyhept-2-enedioate → Pyruvate + Succinic semialdehyde  (cytosol)

19. 5-dehydro-D-gluconate reductase, EC 1.1.1.69
   5-Dehydro-D-gluconate + H+ + NADPH ⇌ D-Gluconate + NADP+  (cytosol)
   Genes: WP_091539822.1

20. Arbutin 6-phosphate glucohydrolase, EC 3.2.1.86
   Arbutin 6-phosphate + H2O → D-Glucose 6-phosphate + Hydroquinone  (cytosol)
   Genes: WP_091541498.1

21. Fructoselysine phosphate deglycase
   Fructoselysine Phosphate + H2O ⇌ D-Glucose 6-phosphate + L-Lysine  (cytosol)
   Genes: WP_091546597.1

22. Phosphoglucomutase, EC 5.4.2.5
   D-Glucose 1-phosphate ⇌ D-Glucose 6-phosphate  (cytosol)
   Genes: WP_091539146.1 or WP_091543102.1 or WP_091546671.1

23. Acetyl-CoA:acetoacetyl-CoA transferase, EC 2.8.3.8
   Acetoacetate + Acetyl-CoA → Acetoacetyl-CoA + Acetate  (cytosol)
   Genes: WP_091543115.1 and WP_091543116.1

24. N-acetylmuramate 6-phosphate hydrolase, EC 4.2.1.126
   N-acetylmuramate 6-phosphate + H2O → N-Acetyl-D-glucosamine 6-phosphate + D-Lactate  (cytosol)
   Genes: WP_091546376.1

25. N-acetylglucosamine-6-phosphate deacetylase, EC 3.5.1.25
   N-Acetyl-D-glucosamine 6-phosphate + H2O → Acetate + D-Glucosamine 6-phosphate  (cytosol)
   Genes: WP_091541504.1 or WP_091541885.1 or WP_091547193.1

26. Glucosamine-6-phosphate deaminase, EC 3.5.99.6
   D-Glucosamine 6-phosphate + H2O → D-Fructose 6-phosphate + Ammonium  (cytosol)
   Genes: WP_091541507.1 or WP_091541880.1

27. D-fructose 6-phosphate phosphatase
   D-Fructose 6-phosphate + H2O → D-Fructose + Phosphate  (cytosol)
   Genes: WP_091541232.1

28. Xylose isomerase, EC 5.3.1.5
   D-Glucose ⇌ D-Fructose  (cytosol)

29. Mannose-6-phosphate isomerase, EC 5.3.1.8
   D-Mannose 6-phosphate ⇌ D-Fructose 6-phosphate  (cytosol)
   Genes: WP_091538779.1 or WP_091546618.1

30. N-acetylmannosamine 6-phosphate epimerase, EC 5.1.3.9
   N-Acetyl-D-mannosamine 6-phosphate ⇌ N-Acetyl-D-glucosamine 6-phosphate  (cytosol)

31. Altronate hydrolase, EC 4.2.1.7
   D-Altronate → 2-Dehydro-3-deoxy-D-gluconate + H2O  (cytosol)
   Genes: WP_091541321.1

32. 2-dehydro-3-deoxygluconokinase, EC 2.7.1.45
   2-Dehydro-3-deoxy-D-gluconate + ATP → 2-Dehydro-3-deoxy-D-gluconate 6-phosphate + ADP + H+  (cytosol)
   Genes: WP_091541313.1 or WP_091541465.1

33. N-acetyl-D-mannosamine kinase, EC 2.7.1.60
   N-Acetyl-D-mannosamine + ATP → N-Acetyl-D-mannosamine 6-phosphate + ADP + H+  (cytosol)
   Genes: WP_091542048.1

34. L-fucose isomerase, EC 5.3.1.3
   D Arabinose ⇌ D-Ribulose  (cytosol)
   Genes: WP_091546249.1

35. L-arabinose isomerase, EC 5.3.1.4
   L-Arabinose ⇌ L-Ribulose  (cytosol)
   Genes: WP_091543282.1

36. L-ribulokinase (L-ribulose), EC 2.7.1.16
   ATP + L-Ribulose → ADP + H+ + L-Ribulose 5-phosphate  (cytosol)
   Genes: WP_091543284.1

37. L-ribulose-phosphate 4-epimerase, EC 5.1.3.4
   L-Ribulose 5-phosphate ⇌ D-Xylulose 5-phosphate  (cytosol)
   Genes: WP_091543286.1

38. Arginine deiminase, EC 3.5.3.6
   L-Arginine + H2O → L-Citrulline + Ammonium  (cytosol)
   Genes: WP_091540054.1 or WP_091546132.1

39. 6-phospho-beta-glucosidase
   H2O + 6pgg c → D-Glucose 6-phosphate + D-Glucose  (cytosol)
   Genes: WP_091541498.1

40. 3,5-cyclic-nucleotide phosphodiesterase
   H2O + Cyclic diguanosine monophosphate → H+ + 5-Phosphoguanylyl(3->5)guanosine  (cytosol)
   Genes: WP_091538707.1 or WP_091538965.1 or WP_091541405.1 or WP_091542362.1 or WP_091543064.1 or WP_091543490.1 or WP_091545210.1 or WP_091546917.1

41. Diacetylchitobiose-6-phosphate hydrolase
   Diacetylchitobiose-6-phosphate + H2O → N-Acetyl-D-glucosamine + N-Acetyl-D-glucosamine 6-phosphate  (cytosol)

42. Deoxyribokinase, EC 2.7.1.15
   ATP + Deoxyribose → 2-Deoxy-D-ribose 5-phosphate + ADP + H+  (cytosol)
   Genes: WP_091541912.1

43. Deoxyribose-phosphate aldolase, EC 4.1.2.4
   2-Deoxy-D-ribose 5-phosphate → Acetaldehyde + Glyceraldehyde 3-phosphate  (cytosol)
   Genes: WP_091539408.1

44. Acetaldehyde:ferredoxin oxidoreductase
   Acetaldehyde + H2O + Ferredoxin (oxidized form 4:2) → Acetate + 3 H+ + Ferredoxin (reduced form 4:2)  (cytosol)
   Genes: WP_091545086.1

45. Tagatose-bisphosphate aldolase, EC 4.1.2.40
   D-Tagatose 1,6-biphosphate ⇌ Dihydroxyacetone phosphate + Glyceraldehyde 3-phosphate  (cytosol)

46. Alkaline phosphatase, EC 3.1.3.2
   Dihydroxyacetone phosphate + H2O → Dihydroxyacetone + Phosphate  (cytosol)
   Genes: WP_091541443.1

47. Dihydroxyacetone phosphotransferase, EC 2.7.1.121
   Dihydroxyacetone + Phosphoenolpyruvate → Dihydroxyacetone phosphate + Pyruvate  (cytosol)
   Genes: (WP_091541812.1 and WP_091541814.1 and WP_091541817.1 and WP_091541821.1 and WP_091543063.1) or (WP_091541812.1 and WP_091541814.1 and WP_091541819.1 and WP_091541821.1 and WP_091543063.1)

48. Glycerol-3-phosphate dehydrogenase (NADP), EC 1.1.1.94
   Glycerol 3-phosphate + NADP+ ⇌ Dihydroxyacetone phosphate + H+ + NADPH  (cytosol)
   Genes: WP_091539296.1

49. Phosphopentomutase 2 (deoxyribose), EC 5.4.2.7
   2-Deoxy-D-ribose 1-phosphate ⇌ 2-Deoxy-D-ribose 5-phosphate  (cytosol)
   Genes: WP_091545935.1

50. Beta-fructofuranosidase, EC 3.2.1.26
   H2O + Sucrose 6-phosphate → D-Fructose + D-Glucose 6-phosphate  (cytosol)
   Genes: WP_091545538.1

51. Formyl-CoA Transferase, EC 2.8.3.16
   Formyl-CoA + Oxalate ⇌ Formate + Oxalyl-CoA  (cytosol)
   Genes: WP_091543464.1

52. Fructose-1-phosphate kinase, EC 2.7.1.56
   ATP + D-Fructose 1-phosphate → ADP + D-Fructose 1,6-bisphosphate + H+  (cytosol)
   Genes: WP_091541373.1

53. Fructoselysine Kinase
   ATP + Fructoselysine → ADP + Fructoselysine Phosphate + H+  (cytosol)
   Genes: WP_091546646.1

54. A-galactosidase (melibiose), EC 3.2.1.22
   H2O + Melibiose → D-Galactose + D-Glucose  (cytosol)
   Genes: WP_091539816.1

55. Galactokinase, EC 2.7.1.6
   ATP + D-Galactose ⇌ ADP + Alpha-D-Galactose 1-phosphate + H+  (cytosol)
   Genes: WP_091547347.1

56. Galactitol-1-phosphate dehydrogenase, EC 1.1.1.251, 1.1.1.
   Galactitol 1-phosphate + NAD+ ⇌ H+ + NADH + D-Tagatose 6-phosphate  (cytosol)
   Genes: WP_091540133.1

57. Phosphofructokinase, EC 2.7.1.56
   ATP + D-Tagatose 6-phosphate → ADP + H+ + D-Tagatose 1,6-biphosphate  (cytosol)
   Genes: WP_091541890.1 or WP_091546949.1

58. Glucuronate isomerase (D-glucuronate), EC 5.3.1.12
   D-Glucuronate ⇌ D-Fructuronate  (cytosol)
   Genes: WP_091539818.1

59. Mannonate oxidoreductase, EC 1.1.1.57
   D-Mannonate + NAD+ ⇌ D-Fructuronate + H+ + NADH  (cytosol)
   Genes: WP_091547323.1

60. Glucuronate isomerase (D-galacturonate), EC 5.3.1.12
   D-Galacturonate ⇌ D-Tagaturonate  (cytosol)
   Genes: WP_091539818.1

61. Tagaturonate reductase, EC 1.1.1.58
   D-Altronate + NAD+ ⇌ H+ + NADH + D-Tagaturonate  (cytosol)
   Genes: WP_091541319.1

62. Hydroxypyruvate isomerase, EC 5.3.1.22
   Hydroxypyruvate ⇌ 2-Hydroxy-3-oxopropanoate  (cytosol)

63. Hydroxypyruvate reductase (NADH), EC 1.1.1.81
   H+ + Hydroxypyruvate + NADH → (R)-Glycerate + NAD+  (cytosol)
   Genes: WP_091541836.1 or WP_091542278.1 or WP_091543615.1

64. Acetyl-CoA:hexanoate-CoA transferase, EC 2.8.3.8
   Acetyl-CoA + Hexanoate (n-C6:0) → Acetate + Hexanoyl-CoA (n-C6:0CoA)  (cytosol)
   Genes: WP_091543115.1 and WP_091543116.1

65. Ketoinositol reductase
   Myo-Inositol + NADP+ ⇌ H+ + NADPH + 2-Inosose  (cytosol)
   Genes: WP_091542675.1

66. B-galactosidase, EC 3.2.1.23
   H2O + Lactose → D-Galactose + D-Glucose  (cytosol)
   Genes: WP_091547342.1

67. Malate decarboxylating oxidoreductase (decarboxylating), EC 1.1.1.83
   D-Malate + NAD+ → CO2 + NADH + Pyruvate  (cytosol)
   Genes: WP_091542275.1

68. D-mannonate hydrolyase, EC 4.2.1.8
   D-Mannonate → 2-Dehydro-3-deoxy-D-gluconate + H2O  (cytosol)
   Genes: WP_091547325.1

69. Maltose trehalose isomerase, EC 5.4.99.16
   Trehalose ⇌ Maltose  (cytosol)

70. Amylomaltase (maltotriose), EC 2.4.1.25
   Maltose + Maltotriose → D-Glucose + Maltotetraose  (cytosol)
   Genes: WP_091544222.1

71. Amylomaltase (maltotetraose), EC 2.4.1.25
   Maltose + Maltotetraose → D-Glucose + Maltopentaose  (cytosol)
   Genes: WP_091544222.1

72. Amylomaltase (maltopentaose), EC 2.4.1.25
   Maltose + Maltopentaose → D-Glucose + Maltohexaose  (cytosol)
   Genes: WP_091544222.1

73. Amylomaltase (maltohexaose), EC 2.4.1.25
   Maltose + Maltohexaose → D-Glucose + Maltoheptaose  (cytosol)
   Genes: WP_091544222.1

74. Maltodextrin glucosidase (maltoheptaose), EC 3.2.1.20
   H2O + Maltoheptaose → D-Glucose + Maltohexaose  (cytosol)
   Genes: WP_091539816.1

75. Maltodextrin glucosidase (maltohexaose), EC 3.2.1.20
   H2O + Maltohexaose → D-Glucose + Maltopentaose  (cytosol)
   Genes: WP_091539816.1

76. Maltodextrin glucosidase (maltopentaose), EC 3.2.1.74
   H2O + Maltopentaose → D-Glucose + Maltotetraose  (cytosol)
   Genes: WP_091539816.1

77. Maltodextrin glucosidase (maltotetraose)
   H2O + Maltotetraose → D-Glucose + Maltotriose  (cytosol)
   Genes: WP_091539816.1

78. Maltodextrin glucosidase (maltotriose), EC 3.2.1.20
   H2O + Maltotriose → D-Glucose + Maltose  (cytosol)
   Genes: WP_091539816.1

79. 2-Oxobutanoate formate lyase, EC 2.3.1.54
   2-Oxobutanoate + CoA → Formate + Propanoyl-CoA  (cytosol)
   Genes: (WP_091540255.1 and WP_091547588.1) or (WP_091545328.1 and WP_091545330.1)

80. Phosphoglycolate phosphatase, EC 3.1.3.18
   2-Phosphoglycolate + H2O → Glycolate + Phosphate  (cytosol)
   Genes: WP_091540282.1 or WP_091545582.1 or WP_091547623.1

81. Phosphomannomutase, EC 5.4.2.8
   D-Mannose 1-phosphate ⇌ D-Mannose 6-phosphate  (cytosol)
   Genes: WP_091539146.1 or WP_091544692.1 or WP_091545723.1

82. Mannose 6-phosphate phosphatase
   H2O + D-Mannose 6-phosphate → D-Mannose + Phosphate  (cytosol)
   Genes: WP_091541232.1

83. Hexokinase (D-mannose:ATP), EC 2.7.1.7
   ATP + D-Mannose → ADP + H+ + D-Mannose 6-phosphate  (cytosol)

84. Phosphopentomutase, EC 5.4.2, 5.4.2.2, 5.4.2.7
   Alpha-D-Ribose 1-phosphate ⇌ Alpha-D-Ribose 5-phosphate  (cytosol)
   Genes: WP_091539146.1 or WP_091545935.1

85. Ribose 5-phosphate phosphatase
   H2O + Alpha-D-Ribose 5-phosphate → Phosphate + D-Ribose  (cytosol)
   Genes: WP_091541232.1

86. Ribokinase, EC 2.7.1.15
   ATP + D-Ribose → ADP + H+ + Alpha-D-Ribose 5-phosphate  (cytosol)
   Genes: WP_091539354.1 or WP_091541912.1

87. Sucrose hydrolyzing enzyme, EC 3.2.1.48
   H2O + Sucrose → D-Fructose + D-Glucose  (cytosol)
   Genes: WP_091545538.1

88. UDPglucose 4-epimerase, EC 5.1.3.2
   UDPglucose ⇌ UDPgalactose  (cytosol)
   Genes: WP_091541297.1 or WP_091542681.1 or WP_091547345.1

89. L-xylulokinase, EC 2.7.1.53
   ATP + L-Xylulose → ADP + H+ + L-Xylulose 5-phosphate  (cytosol)

90. L-xylulose 5-phosphate 3-epimerase, EC 5.1.3.22
   L-Xylulose 5-phosphate → L-Ribulose 5-phosphate  (cytosol)
   Genes: WP_091543286.1

91. Glycerol-3-phosphatase, EC 3.1.3.21
   Glycerol 3-phosphate + H2O → Glycerol + Phosphate  (cytosol)
   Genes: WP_091541232.1

92. Glycerol kinase, EC 2.7.1.30
   ATP + Glycerol → ADP + Glycerol 3-phosphate + H+  (cytosol)
   Genes: WP_091543164.1